AGORA2 Bacteroides xylanisolvens ERR1022297: Nucleotide salvage pathway
Organism: Bacteroides xylanisolvens ERR1022297
4 reactions and 6 genes.

1. Adenine Phosphoribosyltransferase, EC 2.4.2.7, 2.4.2.8
   Adenine + 5-Phospho-alpha-D-ribose 1-diphosphate -> AMP + Diphosphate  (cytosol)
   Genes: ERR1022297.contigs.RAST.CDS.6156 or ERR1022297.contigs.RAST.CDS.3471
   Rhea 16612; KEGG R00190; MetaNetX MNXR95482

2. Guanine Phosphoribosyltransferase, EC 2.4.2.22, 2.4.2.7, 2.4.2.8
   Guanine + 5-Phospho-alpha-D-ribose 1-diphosphate -> GMP + Diphosphate  (cytosol)
   Genes: ERR1022297.contigs.RAST.CDS.4621 or ERR1022297.contigs.RAST.CDS.6969
   Rhea 25427; KEGG R01229; MetaNetX MNXR100409

3. Hypoxanthine Phosphoribosyltransferase (Hypoxanthine), EC 2.4.2.8
   Hypoxanthine + 5-Phospho-alpha-D-ribose 1-diphosphate -> IMP + Diphosphate  (cytosol)
   Genes: ERR1022297.contigs.RAST.CDS.6969 or ERR1022297.contigs.RAST.CDS.4621
   Rhea 17976; KEGG R01132; MetaNetX MNXR100752

4. uracil phosphoribosyltransferase, EC 2.4.2.9
   5-Phospho-alpha-D-ribose 1-diphosphate + uracil -> Diphosphate + UMP  (cytosol)
   Genes: (ERR1022297.contigs.RAST.CDS.6230 or ERR1022297.contigs.RAST.CDS.3494) and unknown gene
   KEGG R00966; MetaNetX MNXR105142